Organism: Brevundimonas halotolerans. Proteins placed by automatic annotation (unreviewed entries).

Other members. Genes: lspA (FHS65_001685, A0A7W9A480)

Pathway: lipoprotein biosynthesis (signal peptide cleavage) (protein modification) in Brevundimonas halotolerans.
